N(7)-methylguanine-tRNA biosynthesis in Hyalomma excavatum

Class: tRNA modification. Proteins placed by automatic annotation (unreviewed entries).

Member: tRNA (guanine(46)-N(7))-methyltransferase (EC 2.1.1.33). Genes: A0A131XD58
  guanosine(46) in tRNA + S-adenosyl-L-methionine = N(7)-methylguanosine(46) in tRNA + S-adenosyl-L-homocysteine [RHEA:42708]
